Glycine biosynthesis in Nitrincola tibetensis

Class: Amino-acid biosynthesis. Proteins placed by automatic annotation (unreviewed entries).

Sub-pathway: glycine from L-serine
Step 1 of 1: glycine hydroxymethyltransferase (EC 2.1.2.1). Genes: glyA (DN062_13205, A0A364NKH7), glyA (DN062_06895, A0A364NN17)
  (6R)-5,10-methylene-5,6,7,8-tetrahydrofolate + glycine + H2O = (6S)-5,6,7,8-tetrahydrofolate + L-serine [RHEA:15481]
